XMP biosynthesis via de novo pathway in Halomonas urmiana

Class: Purine metabolism. Proteins placed by automatic annotation (unreviewed entries).

Sub-pathway: XMP from IMP
Step 1 of 1: IMP dehydrogenase (EC 1.1.1.205). Genes: guaB (FEI13_16665, A0A5R8M966)
  IMP + NAD(+) + H2O = XMP + NADH + H(+) [RHEA:11708]
